Organism: Chromatocurvus halotolerans. Proteins placed by automatic annotation (unreviewed entries).

Sub-pathway: UDP-N-acetyl-alpha-D-glucosamine from N-acetyl-alpha-D-glucosamine 1-phosphate
Step 1 of 1: UDP-N-acetylglucosamine diphosphorylase (EC 2.7.7.23); glucosamine-1-phosphate N-acetyltransferase (EC 2.3.1.157). Genes: glmU (EV688_11835, A0A4R2KR49)
  N-acetyl-alpha-D-glucosamine 1-phosphate + UTP + H(+) = UDP-N-acetyl-alpha-D-glucosamine + diphosphate [RHEA:13509]
  alpha-D-glucosamine 1-phosphate + acetyl-CoA = N-acetyl-alpha-D-glucosamine 1-phosphate + CoA + H(+) [RHEA:13725]

Pathway: UDP-N-acetyl-alpha-D-glucosamine biosynthesis (nucleotide-sugar biosynthesis) in Chromatocurvus halotolerans.
